Protein glycosylation in Amycolatopsis thermoflava

Class: Protein modification. Proteins placed by automatic annotation (unreviewed entries).

Other members. Genes: EDD35_4354 (A0A3N2GZ62)
